Pathway: Secondary bile acid biosynthesis - Cellulomonas xiejunii
KEGG pathway cxie00121
Organism: Cellulomonas xiejunii (Prokaryotes > Bacteria > Actinomycetota > Cellulomonas)
Derived from the reference map by orthology, which does not show that the pathway is active here.
Class: Metabolism > Lipid metabolism

The secondary bile acids are derived from the primary bile acids by the enzymatic action of intestinal bacteria through the process of deconjugation and dehydroxylation. The secondary bile acids in humans include deoxycholic acid and lithocholic acid, formed from the 7alpha-dehydroxylation of cholic acid and chenodeoxycholic acid, respectively.

Genes
  bsh (NP048_01685): choloylglycine hydrolase [K01442; EC 3.5.1.24]
